A KEGG organism pathway
Organism: Gordonia abscondita MP11Mi
Derived from the reference map by orthology, which does not show that the pathway is active here.
Only part of this genome's gene assignments is listed here.

## Reaction sequence 1 (genes listed for only part of it)
1. beta-D-Glucose 6-phosphate => D-Glucono-1,5-lactone 6-phosphate. Reaction R02736 or R10907.
2. D-Glucono-1,5-lactone 6-phosphate => 6-Phospho-D-gluconate. Reaction R02035.
3. 6-Phospho-D-gluconate => D-Ribulose 5-phosphate. 6-Phospho-D-gluconate + NADP+ <=> D-Ribulose 5-phosphate + CO2 + NADPH + H+ (R01528, EC 1.1.1.44). Catalysed by 6-phosphogluconate dehydrogenase: gndA (MP11Mi_09670). Alternatively: 6-Phospho-D-gluconate + NAD+ <=> D-Ribulose 5-phosphate + CO2 + NADH + H+ (R10221, EC 1.1.1.343). Catalysed by 6-phosphogluconate dehydrogenase: gndA.

## Further reactions
D-Ribose 5-phosphate <=> 5-Phospho-alpha-D-ribose 1-diphosphate. ATP + D-Ribose 5-phosphate <=> AMP + 5-Phospho-alpha-D-ribose 1-diphosphate (R01049, EC 2.7.6.1). Catalysed by ribose-phosphate pyrophosphokinase: prs (MP11Mi_05510).
D-Fructose 1,6-bisphosphate => D-Fructose 6-phosphate. D-Fructose 1,6-bisphosphate + H2O <=> D-Fructose 6-phosphate + Orthophosphate (R00762, EC 3.1.3.11). Catalysed by fructose-1,6-bisphosphatase II: glpX (MP11Mi_03980).
alpha-D-Ribose 1-phosphate <=> D-Ribose 5-phosphate (R01057, EC 5.4.2.2). Catalysed by phosphoglucomutase: pgm (MP11Mi_23180).

The pathway described above: Pentose phosphate pathway - Gordonia abscondita MP11Mi
KEGG pathway gabs00030
Class: Metabolism > Carbohydrate metabolism

## Modules complete in this genome
PRPP biosynthesis, ribose-5P => PRPP (M00005)
